Enzyme classification > EC_2 transferases > EC_2.7 transferase transferring phosphorus-containing group
Micromonas commoda, MapMan bin assignment (PLAZA 5.0)

Identifier: 50.2.7
Parent bin: Enzyme classification > EC_2 transferases

Genes assigned to this bin (91):
- MCO15G127
- MCO08G020
- MCO09G093
- MCO07G611
- MCO01G302
- MCO07G091
- MCO09G051
- MCO07G576
- MCO08G133
- MCO16G388
- MCO01G786
- MCO01G674
- MCO16G214
- MCO04G113
- MCO07G553
- MCO16G451
- MCO05G410
- MCO09G210
- MCO10G363
- MCO09G326
- MCO16G062
- MCO08G110
- MCO05G674
- MCO07G177
- MCO07G622
- MCO01G392
- MCO05G126
- MCO01G720
- MCO08G268
- MCO14G478
- MCO05G550
- MCO11G942
- MCO10G390
- MCO07G008
- MCO04G221
- MCO10G284
- MCO07G705
- MCO11G390
- MCO08G027
- MCO07G538
- MCO09G733
- MCO12G108
- MCO08G068
- MCO04G323
- MCO15G426
- MCO04G005
- MCO07G414
- MCO02G320
- MCO08G292
- MCO05G141
- MCO08G328
- MCO07G663
- MCO16G700
- MCO02G473
- MCO11G740
- MCO04G356
- MCO02G001
- MCO01G596
- MCO15G360
- MCO16G247
- MCO06G210
- MCO04G240
- MCO16G023
- MCO14G097
- MCO04G445
- MCO03G288
- MCO05G146
- MCO15G058
- MCO09G183
- MCO03G228
- MCO14G179
- MCO09G109
- MCO06G180
- MCO16G530
- MCO06G198
- MCO15G324
- MCO05G571
- MCO02G067
- MCO13G629
- MCO07G192
- MCO05G471
- MCO13G522
- MCO10G180
- MCO01G236
- MCO01G502
- MCO07G258
- MCO06G162
- MCO16G083
- MCO07G322
- MCO01G094
- MCO11G682
